Heme A biosynthesis in Bacillus smithii 7_3_47FAA

Class: Porphyrin-containing compound metabolism. Proteins placed by automatic annotation (unreviewed entries).

Sub-pathway: heme A from heme O
Step 1 of 1: heme a synthase (EC 1.17.99.9). Genes: ctaA (HMPREF1015_00706, G9QME1)
  Fe(II)-heme o + 2 A + H2O = Fe(II)-heme a + 2 AH2 [RHEA:63388]
